Glycogen biosynthesis in Pygoscelis adeliae

Class: Glycan biosynthesis. Proteins placed by automatic annotation (unreviewed entries).

Member: glycogen(starch) synthase (EC 2.4.1.11). Genes: AS28_09020 (A0A093RR50)
  [(1->4)-alpha-D-glucosyl](n) + UDP-alpha-D-glucose = [(1->4)-alpha-D-glucosyl](n+1) + UDP + H(+) [RHEA:18549]
Member: UTP--glucose-1-phosphate uridylyltransferase (EC 2.7.7.9). Genes: AS28_02295 (A0A093NYL3)
  alpha-D-glucose 1-phosphate + UTP + H(+) = UDP-alpha-D-glucose + diphosphate [RHEA:19889]
